# Protein biosynthesis > ribosome biogenesis > small ribosomal subunit (SSU) > SSU proteome > component RPS15a

Organism: Ceratophyllum demersum
Source: MapMan bin assignment (PLAZA 5.0)

Genes assigned to this bin (5):
- CDE09G0546
- CDE05G1205
- CDE02G0910
- CDE11G0965
- CDE02G4707

Identifier: 17.1.3.1.17
Parent bin: Protein biosynthesis > ribosome biogenesis > small ribosomal subunit (SSU) > SSU proteome
